Starch and sucrose metabolism - Terrisporobacter mayombei
KEGG pathway tmy00500
Organism: Terrisporobacter mayombei (Prokaryotes > Bacteria > Clostridia > Terrisporobacter)
The steps and any description are KEGG's general ones. This genome's genes are matched to them by orthology.
Class: Metabolism > Carbohydrate metabolism

Glycogen biosynthesis, glucose-1P => glycogen/starch (module M00854, complete in this genome)
1) D-Glucose 1-phosphate => UDP-glucose. UTP + D-Glucose 1-phosphate <=> Diphosphate + UDP-glucose (R00289, EC 2.7.7.9). Catalysed by UTP--glucose-1-phosphate uridylyltransferase: gtaB_1 (TEMA_31790), gtaB_2 (TEMA_39730).
2) UDP-glucose => Amylose. Reaction R00292. No gene is listed for this step.
3) From the substrate of step 1: D-Glucose 1-phosphate => ADP-glucose. ATP + D-Glucose 1-phosphate <=> Diphosphate + ADP-glucose (R00948, EC 2.7.7.27). Catalysed by glucose-1-phosphate adenylyltransferase: glgD (TEMA_24660), glgC (TEMA_24670).
4) ADP-glucose => Amylose. ADP-glucose + Amylose <=> ADP + Amylose (R02421, EC 2.4.1.21). Catalysed by starch synthase: glgA (TEMA_24650).
5) Amylose <=> Starch (R02110, EC 2.4.1.18). Catalysed by 1,4-alpha-glucan branching enzyme: glgB (TEMA_24680).

Glycogen degradation, glycogen => glucose-6P (module M00855, partly present)
1) Starch => D-Glucose 1-phosphate. Starch + Orthophosphate <=> Amylose + D-Glucose 1-phosphate (R02111, EC 2.4.1.1). Catalysed by glycogen phosphorylase: glgP (TEMA_24640), malP_2 (TEMA_29500); 4-alpha-glucanotransferase: malQ (TEMA_29540).
2) D-Glucose 1-phosphate <=> D-Glucose 6-phosphate (R08639, EC 5.4.2.2). Catalysed by phosphoglucomutase: pgcA (TEMA_15800).

Further reactions
D-Glucose => D-Glucose 6-phosphate. ATP + D-Glucose <=> ADP + D-Glucose 6-phosphate (R00299, EC 2.7.1.2). Catalysed by glucokinase: glcK (TEMA_37420).
D-Glucose 6-phosphate <=> D-Fructose 6-phosphate (R00771, EC 5.3.1.9). Catalysed by glucose-6-phosphate isomerase: pgi (TEMA_33040).
alpha,alpha'-Trehalose 6-phosphate => D-Glucose + D-Glucose 6-phosphate. H2O + alpha,alpha'-Trehalose 6-phosphate <=> D-Glucose + D-Glucose 6-phosphate (R00837, EC 3.2.1.122). Catalysed by maltose-6'-phosphate glucosidase: malH_1 (TEMA_05520), malH_2 (TEMA_38100).
alpha,alpha-Trehalose => alpha,alpha'-Trehalose 6-phosphate. alpha,alpha-Trehalose + Protein N(pi)-phospho-L-histidine <=> alpha,alpha'-Trehalose 6-phosphate + Protein histidine (R02780, EC 2.7.1.201). Catalysed by sugar PTS system EIIA component: glcB_1 (TEMA_05530), crr (TEMA_35320), TEMA_35700.
Cellobiose => D-Glucose. Cellobiose + H2O <=> 2 D-Glucose (R00306, EC 3.2.1.21). Catalysed by beta-glucosidase: bglB_1 (TEMA_34660), bglB_2 (TEMA_36920).
Cellobiose => 6-Phospho-beta-D-glucosyl-(1,4)-D-glucose. Protein N(pi)-phospho-L-histidine + Cellobiose <=> Protein histidine + 6-Phospho-beta-D-glucosyl-(1,4)-D-glucose (R11172, EC 2.7.1.205). Catalysed by cellobiose PTS system EIIA component: licA (TEMA_01160); cellobiose PTS system EIIB component: licB (TEMA_01120); cellobiose PTS system EIIC component: licC (TEMA_01130).
6-Phospho-beta-D-glucosyl-(1,4)-D-glucose => D-Glucose 6-phosphate + D-Glucose. 6-Phospho-beta-D-glucosyl-(1,4)-D-glucose + H2O <=> D-Glucose + D-Glucose 6-phosphate (R00839, EC 3.2.1.86). Catalysed by 6-phospho-beta-glucosidase: licH (TEMA_01140); 6-phospho-beta-glucosidase: bglC (TEMA_35310).
Cellodextrin => Cellobiose + D-Glucose. Cellodextrin + (n-2) H2O <=> (n-2) D-Glucose + Cellobiose (R02887, EC 3.2.1.21). Catalysed by beta-glucosidase: bglB_1, bglB_2.
Maltose => Maltose 6'-phosphate. Protein N(pi)-phospho-L-histidine + Maltose <=> Protein histidine + Maltose 6'-phosphate (R04111, EC 2.7.1.208). Catalysed by alpha-glucoside PTS system EIICB component: malP_1 (TEMA_05470), malP_3 (TEMA_38090); sugar PTS system EIIA component: glcB_1, crr, TEMA_35700; maltose/glucose PTS system EIICB component: malX (TEMA_35670).
Maltose 6'-phosphate => D-Glucose + D-Glucose 6-phosphate. H2O + Maltose 6'-phosphate <=> D-Glucose + D-Glucose 6-phosphate (R00838, EC 3.2.1.122). Catalysed by maltose-6'-phosphate glucosidase: malH_1, malH_2.
Maltose => D-Glucose + Amylose. Amylose + n D-Glucose <=> n Maltose (R05196, EC 2.4.1.25). Catalysed by 4-alpha-glucanotransferase: malQ.
beta-D-Glucoside => D-Glucose. beta-D-Glucoside + H2O <=> D-Glucose + ROH (R03527, EC 3.2.1.21). Catalysed by beta-glucosidase: bglB_1, bglB_2.

Modules complete in this genome
Glycogen biosynthesis, glucose-1P => glycogen/starch (M00854)
